Organism: Nicotiana tabacum
Source: PlantRegMap (part 1 of 3)

Genes with the motif in their promoter (4685):
atp1, cox1, cox3, LOC107758906, LOC107758941, LOC107758954, LOC107758984, LOC107758985, LOC107758987, LOC107759012, LOC107759106, LOC107759152, LOC107759175, LOC107759180, LOC107759189, LOC107759272, LOC107759275, LOC107759328, LOC107759338, LOC107759341, LOC107759380, LOC107759401, LOC107759413, LOC107759424, LOC107759441,
LOC107759454, LOC107759464, LOC107759492, LOC107759502, LOC107759504, LOC107759522, LOC107759529, LOC107759542, LOC107759550, LOC107759593, LOC107759606, LOC107759609, LOC107759628, LOC107759629, LOC107759653, LOC107759704, LOC107759754, LOC107759783, LOC107759790, LOC107759798, LOC107759832, LOC107759834, LOC107759840, LOC107759845, LOC107759872,
LOC107759878, LOC107759884, LOC107759898, LOC107759900, LOC107759943, LOC107759951, LOC107759952, LOC107759956, LOC107759966, LOC107759969, LOC107759971, LOC107759972, LOC107759992, LOC107760012, LOC107760047, LOC107760051, LOC107760054, LOC107760078, LOC107760079, LOC107760093, LOC107760095, LOC107760112, LOC107760143, LOC107760149, LOC107760183,
LOC107760187, LOC107760188, LOC107760191, LOC107760204, LOC107760209, LOC107760233, LOC107760285, LOC107760319, LOC107760332, LOC107760350, LOC107760355, LOC107760368, LOC107760369, LOC107760386, LOC107760393, LOC107760402, LOC107760405, LOC107760414, LOC107760416, LOC107760434, LOC107760442, LOC107760449, LOC107760454, LOC107760464, LOC107760479,
LOC107760496, LOC107760499, LOC107760512, LOC107760513, LOC107760568, LOC107760597, LOC107760614, LOC107760639, LOC107760642, LOC107760652, LOC107760676, LOC107760705, LOC107760708, LOC107760739, LOC107760753, LOC107760758, LOC107760782, LOC107760783, LOC107760784, LOC107760819, LOC107760842, LOC107760863, LOC107760869, LOC107760874, LOC107760888,
LOC107760889, LOC107760897, LOC107760905, LOC107760912, LOC107760947, LOC107760950, LOC107760964, LOC107760967, LOC107760986, LOC107761000, LOC107761010, LOC107761013, LOC107761025, LOC107761040, LOC107761087, LOC107761092, LOC107761136, LOC107761140, LOC107761161, LOC107761170, LOC107761171, LOC107761198, LOC107761208, LOC107761221, LOC107761224,
LOC107761250, LOC107761272, LOC107761282, LOC107761284, LOC107761286, LOC107761296, LOC107761307, LOC107761314, LOC107761334, LOC107761336, LOC107761339, LOC107761351, LOC107761378, LOC107761416, LOC107761438, LOC107761455, LOC107761460, LOC107761468, LOC107761479, LOC107761496, LOC107761508, LOC107761522, LOC107761530, LOC107761556, LOC107761573,
LOC107761576, LOC107761577, LOC107761599, LOC107761628, LOC107761640, LOC107761665, LOC107761692, LOC107761696, LOC107761773, LOC107761774, LOC107761775, LOC107761783, LOC107761794, LOC107761803, LOC107761814, LOC107761822, LOC107761844, LOC107761847, LOC107761856, LOC107761866, LOC107761868, LOC107761896, LOC107761912, LOC107761925, LOC107761930,
LOC107761978, LOC107761990, LOC107761995, LOC107762000, LOC107762013, LOC107762022, LOC107762036, LOC107762037, LOC107762056, LOC107762079, LOC107762081, LOC107762116, LOC107762124, LOC107762148, LOC107762165, LOC107762203, LOC107762211, LOC107762232, LOC107762292, LOC107762307, LOC107762312, LOC107762315, LOC107762318, LOC107762333, LOC107762335,
LOC107762397, LOC107762398, LOC107762433, LOC107762443, LOC107762453, LOC107762482, LOC107762520, LOC107762607, LOC107762631, LOC107762645, LOC107762677, LOC107762679, LOC107762685, LOC107762700, LOC107762713, LOC107762727, LOC107762740, LOC107762751, LOC107762788, LOC107762795, LOC107762798, LOC107762800, LOC107762811, LOC107762813, LOC107762838,
LOC107762854, LOC107762857, LOC107762863, LOC107762869, LOC107762872, LOC107762875, LOC107762882, LOC107762890, LOC107762904, LOC107762919, LOC107762935, LOC107762944, LOC107762954, LOC107762955, LOC107762965, LOC107763002, LOC107763012, LOC107763034, LOC107763035, LOC107763041, LOC107763053, LOC107763059, LOC107763061, LOC107763064, LOC107763119,
LOC107763126, LOC107763154, LOC107763196, LOC107763221, LOC107763228, LOC107763241, LOC107763286, LOC107763304, LOC107763312, LOC107763322, LOC107763337, LOC107763363, LOC107763406, LOC107763408, LOC107763419, LOC107763424, LOC107763451, LOC107763455, LOC107763459, LOC107763527, LOC107763558, LOC107763564, LOC107763567, LOC107763581, LOC107763584,
LOC107763592, LOC107763625, LOC107763636, LOC107763678, LOC107763699, LOC107763709, LOC107763726, LOC107763728, LOC107763732, LOC107763783, LOC107763863, LOC107763875, LOC107763920, LOC107763942, LOC107763961, LOC107763983, LOC107763997, LOC107764054, LOC107764084, LOC107764090, LOC107764100, LOC107764119, LOC107764120, LOC107764138, LOC107764151,
LOC107764190, LOC107764195, LOC107764209, LOC107764216, LOC107764240, LOC107764252, LOC107764344, LOC107764351, LOC107764383, LOC107764395, LOC107764404, LOC107764428, LOC107764432, LOC107764440, LOC107764515, LOC107764533, LOC107764543, LOC107764560, LOC107764579, LOC107764584, LOC107764590, LOC107764605, LOC107764611, LOC107764635, LOC107764643,
LOC107764646, LOC107764675, LOC107764701, LOC107764704, LOC107764711, LOC107764741, LOC107764742, LOC107764768, LOC107764776, LOC107764793, LOC107764796, LOC107764804, LOC107764820, LOC107764854, LOC107764859, LOC107764860, LOC107764865, LOC107764879, LOC107764887, LOC107764896, LOC107764909, LOC107764937, LOC107764943, LOC107764953, LOC107764976,
LOC107764992, LOC107764995, LOC107764996, LOC107765009, LOC107765023, LOC107765029, LOC107765035, LOC107765042, LOC107765046, LOC107765056, LOC107765065, LOC107765068, LOC107765069, LOC107765071, LOC107765074, LOC107765109, LOC107765122, LOC107765144, LOC107765150, LOC107765192, LOC107765206, LOC107765216, LOC107765236, LOC107765281, LOC107765282,
LOC107765283, LOC107765298, LOC107765304, LOC107765316, LOC107765319, LOC107765338, LOC107765350, LOC107765355, LOC107765366, LOC107765393, LOC107765399, LOC107765408, LOC107765415, LOC107765419, LOC107765428, LOC107765467, LOC107765468, LOC107765477, LOC107765539, LOC107765545, LOC107765546, LOC107765553, LOC107765577, LOC107765589, LOC107765605,
LOC107765625, LOC107765647, LOC107765652, LOC107765655, LOC107765670, LOC107765681, LOC107765719, LOC107765725, LOC107765750, LOC107765761, LOC107765782, LOC107765792, LOC107765799, LOC107765814, LOC107765816, LOC107765845, LOC107765876, LOC107765897, LOC107765903, LOC107765928, LOC107765953, LOC107765971, LOC107765972, LOC107766026, LOC107766037,
LOC107766041, LOC107766063, LOC107766066, LOC107766098, LOC107766136, LOC107766138, LOC107766150, LOC107766156, LOC107766165, LOC107766166, LOC107766175, LOC107766179, LOC107766194, LOC107766203, LOC107766238, LOC107766260, LOC107766265, LOC107766286, LOC107766311, LOC107766314, LOC107766346, LOC107766349, LOC107766351, LOC107766353, LOC107766358,
LOC107766381, LOC107766394, LOC107766405, LOC107766413, LOC107766443, LOC107766448, LOC107766464, LOC107766477, LOC107766478, LOC107766516, LOC107766521, LOC107766524, LOC107766564, LOC107766578, LOC107766589, LOC107766596, LOC107766625, LOC107766652, LOC107766667, LOC107766697, LOC107766740, LOC107766759, LOC107766763, LOC107766788, LOC107766794,
LOC107766807, LOC107766809, LOC107766817, LOC107766821, LOC107766824, LOC107766826, LOC107766883, LOC107766920, LOC107766932, LOC107766962, LOC107766963, LOC107766970, LOC107766986, LOC107766987, LOC107766994, LOC107767001, LOC107767020, LOC107767021, LOC107767026, LOC107767028, LOC107767045, LOC107767051, LOC107767064, LOC107767082, LOC107767083,
LOC107767098, LOC107767099, LOC107767102, LOC107767111, LOC107767121, LOC107767132, LOC107767197, LOC107767290, LOC107767309, LOC107767310, LOC107767312, LOC107767356, LOC107767371, LOC107767372, LOC107767393, LOC107767400, LOC107767413, LOC107767448, LOC107767460, LOC107767464, LOC107767485, LOC107767504, LOC107767505, LOC107767508, LOC107767518,
LOC107767521, LOC107767525, LOC107767532, LOC107767548, LOC107767556, LOC107767585, LOC107767588, LOC107767600, LOC107767610, LOC107767622, LOC107767627, LOC107767634, LOC107767717, LOC107767793, LOC107767820, LOC107767822, LOC107767849, LOC107767885, LOC107767905, LOC107767930, LOC107767938, LOC107767940, LOC107767958, LOC107767976, LOC107767983,
LOC107767995, LOC107768028, LOC107768036, LOC107768063, LOC107768082, LOC107768091, LOC107768106, LOC107768111, LOC107768137, LOC107768185, LOC107768196, LOC107768203, LOC107768235, LOC107768249, LOC107768290, LOC107768305, LOC107768312, LOC107768347, LOC107768351, LOC107768361, LOC107768367, LOC107768386, LOC107768390, LOC107768403, LOC107768413,
LOC107768414, LOC107768434, LOC107768480, LOC107768495, LOC107768497, LOC107768506, LOC107768507, LOC107768520, LOC107768531, LOC107768541, LOC107768547, LOC107768575, LOC107768590, LOC107768593, LOC107768602, LOC107768620, LOC107768666, LOC107768701, LOC107768713, LOC107768726, LOC107768751, LOC107768776, LOC107768787, LOC107768808, LOC107768818,
LOC107768822, LOC107768828, LOC107768836, LOC107768861, LOC107768897, LOC107768938, LOC107768951, LOC107768959, LOC107768977, LOC107768978, LOC107768989, LOC107768996, LOC107769020, LOC107769021, LOC107769030, LOC107769106, LOC107769112, LOC107769125, LOC107769126, LOC107769136, LOC107769169, LOC107769171, LOC107769181, LOC107769220, LOC107769232,
LOC107769253, LOC107769260, LOC107769263, LOC107769277, LOC107769302, LOC107769348, LOC107769353, LOC107769354, LOC107769362, LOC107769368, LOC107769369, LOC107769376, LOC107769409, LOC107769426, LOC107769432, LOC107769466, LOC107769481, LOC107769482, LOC107769488, LOC107769496, LOC107769498, LOC107769508, LOC107769524, LOC107769544, LOC107769586,
LOC107769588, LOC107769593, LOC107769595, LOC107769612, LOC107769620, LOC107769661, LOC107769662, LOC107769664, LOC107769689, LOC107769690, LOC107769697, LOC107769713, LOC107769730, LOC107769735, LOC107769746, LOC107769749, LOC107769752, LOC107769795, LOC107769805, LOC107769857, LOC107769875, LOC107769877, LOC107769884, LOC107769896, LOC107769898,
LOC107769909, LOC107769922, LOC107769926, LOC107769963, LOC107769965, LOC107769994, LOC107769995, LOC107770002, LOC107770014, LOC107770030, LOC107770060, LOC107770071, LOC107770107, LOC107770111, LOC107770125, LOC107770139, LOC107770161, LOC107770162, LOC107770178, LOC107770179, LOC107770198, LOC107770207, LOC107770216, LOC107770235, LOC107770245,
LOC107770246, LOC107770251, LOC107770261, LOC107770269, LOC107770330, LOC107770334, LOC107770335, LOC107770337, LOC107770366, LOC107770372, LOC107770388, LOC107770435, LOC107770438, LOC107770455, LOC107770492, LOC107770495, LOC107770499, LOC107770524, LOC107770525, LOC107770564, LOC107770591, LOC107770600, LOC107770605, LOC107770616, LOC107770623,
LOC107770665, LOC107770678, LOC107770692, LOC107770715, LOC107770716, LOC107770736, LOC107770746, LOC107770748, LOC107770755, LOC107770760, LOC107770785, LOC107770797, LOC107770803, LOC107770816, LOC107770842, LOC107770857, LOC107770868, LOC107770875, LOC107770918, LOC107770927, LOC107770931, LOC107770933, LOC107770943, LOC107770967, LOC107770980,
LOC107770986, LOC107771002, LOC107771010, LOC107771017, LOC107771018, LOC107771019, LOC107771047, LOC107771051, LOC107771059, LOC107771066, LOC107771102, LOC107771112, LOC107771121, LOC107771141, LOC107771173, LOC107771185, LOC107771205, LOC107771214, LOC107771230, LOC107771232, LOC107771241, LOC107771311, LOC107771313, LOC107771338, LOC107771390,
LOC107771391, LOC107771392, LOC107771409, LOC107771446, LOC107771466, LOC107771476, LOC107771481, LOC107771485, LOC107771492, LOC107771510, LOC107771575, LOC107771605, LOC107771609, LOC107771613, LOC107771627, LOC107771630, LOC107771632, LOC107771645, LOC107771657, LOC107771660, LOC107771665, LOC107771679, LOC107771683, LOC107771699, LOC107771733,
LOC107771760, LOC107771778, LOC107771785, LOC107771829, LOC107771834, LOC107771845, LOC107771876, LOC107771892, LOC107771937, LOC107771965, LOC107771972, LOC107771974, LOC107772045, LOC107772054, LOC107772056, LOC107772057, LOC107772086, LOC107772093, LOC107772097, LOC107772102, LOC107772113, LOC107772121, LOC107772158, LOC107772165, LOC107772175,
LOC107772178, LOC107772179, LOC107772183, LOC107772196, LOC107772208, LOC107772209, LOC107772270, LOC107772271, LOC107772290, LOC107772301, LOC107772372, LOC107772399, LOC107772403, LOC107772408, LOC107772442, LOC107772444, LOC107772481, LOC107772516, LOC107772530, LOC107772557, LOC107772560, LOC107772577, LOC107772609, LOC107772641, LOC107772648,
LOC107772667, LOC107772684, LOC107772687, LOC107772712, LOC107772763, LOC107772782, LOC107772855, LOC107772903, LOC107772905, LOC107772914, LOC107772967, LOC107772998, LOC107773037, LOC107773039, LOC107773087, LOC107773102, LOC107773132, LOC107773157, LOC107773165, LOC107773192, LOC107773226, LOC107773245, LOC107773280, LOC107773281, LOC107773377,
LOC107773415, LOC107773418, LOC107773424, LOC107773437, LOC107773473, LOC107773497, LOC107773583, LOC107773623, LOC107773637, LOC107773674, LOC107773715, LOC107773757, LOC107773829, LOC107773845, LOC107773873, LOC107773899, LOC107773913, LOC107773921, LOC107773943, LOC107773947, LOC107773949, LOC107773950, LOC107774010, LOC107774014, LOC107774047,
LOC107774052, LOC107774069, LOC107774112, LOC107774113, LOC107774120, LOC107774150, LOC107774181, LOC107774184, LOC107774193, LOC107774199, LOC107774206, LOC107774221, LOC107774228, LOC107774244, LOC107774251, LOC107774264, LOC107774269, LOC107774280, LOC107774281, LOC107774283, LOC107774287, LOC107774341, LOC107774346, LOC107774375, LOC107774398,
LOC107774400, LOC107774415, LOC107774448, LOC107774462, LOC107774464, LOC107774511, LOC107774534, LOC107774546, LOC107774550, LOC107774555, LOC107774556, LOC107774567, LOC107774578, LOC107774596, LOC107774620, LOC107774626, LOC107774647, LOC107774656, LOC107774675, LOC107774690, LOC107774716, LOC107774732, LOC107774740, LOC107774750, LOC107774752,
LOC107774769, LOC107774780, LOC107774812, LOC107774832, LOC107774848, LOC107774849, LOC107774851, LOC107774855, LOC107774857, LOC107774888, LOC107774891, LOC107774918, LOC107774921, LOC107774938, LOC107774943, LOC107774966, LOC107774983, LOC107774994, LOC107775001, LOC107775012, LOC107775032, LOC107775042, LOC107775063, LOC107775070, LOC107775081,
LOC107775114, LOC107775142, LOC107775148, LOC107775153, LOC107775157, LOC107775173, LOC107775196, LOC107775219, LOC107775240, LOC107775263, LOC107775313, LOC107775343, LOC107775380, LOC107775382, LOC107775399, LOC107775402, LOC107775409, LOC107775465, LOC107775471, LOC107775477, LOC107775491, LOC107775496, LOC107775509, LOC107775528, LOC107775562,
LOC107775564, LOC107775570, LOC107775571, LOC107775589, LOC107775604, LOC107775625, LOC107775686, LOC107775694, LOC107775721, LOC107775731, LOC107775758, LOC107775768, LOC107775775, LOC107775831, LOC107775840, LOC107775844, LOC107775855, LOC107775864, LOC107775865, LOC107775878, LOC107775896, LOC107775901, LOC107775924, LOC107775926, LOC107775948,
LOC107775963, LOC107775972, LOC107776026, LOC107776036, LOC107776050, LOC107776073, LOC107776084, LOC107776085, LOC107776110, LOC107776118, LOC107776122, LOC107776123, LOC107776136, LOC107776175, LOC107776185, LOC107776205, LOC107776216, LOC107776236, LOC107776242, LOC107776260, LOC107776288, LOC107776297, LOC107776314, LOC107776334, LOC107776340,
LOC107776343, LOC107776375, LOC107776430, LOC107776436, LOC107776440, LOC107776460, LOC107776468, LOC107776496, LOC107776506, LOC107776507, LOC107776532, LOC107776536, LOC107776549, LOC107776561, LOC107776578, LOC107776580, LOC107776587, LOC107776626, LOC107776627, LOC107776636, LOC107776660, LOC107776664, LOC107776665, LOC107776706, LOC107776719,
LOC107776722, LOC107776753, LOC107776757, LOC107776786, LOC107776807, LOC107776833, LOC107776840, LOC107776848, LOC107776865, LOC107776870, LOC107776886, LOC107776894, LOC107776920, LOC107776922, LOC107776936, LOC107776938, LOC107777002, LOC107777021, LOC107777029, LOC107777035, LOC107777043, LOC107777068, LOC107777077, LOC107777092, LOC107777095,
LOC107777110, LOC107777143, LOC107777145, LOC107777147, LOC107777171, LOC107777178, LOC107777208, LOC107777214, LOC107777228, LOC107777240, LOC107777253, LOC107777272, LOC107777277, LOC107777312, LOC107777341, LOC107777371, LOC107777431, LOC107777434, LOC107777436, LOC107777451, LOC107777458, LOC107777459, LOC107777485, LOC107777487, LOC107777505,
LOC107777522, LOC107777561, LOC107777583, LOC107777592, LOC107777617, LOC107777622, LOC107777628, LOC107777647, LOC107777653, LOC107777660, LOC107777677, LOC107777699, LOC107777718, LOC107777724, LOC107777731, LOC107777767, LOC107777774, LOC107777781, LOC107777806, LOC107777809, LOC107777817, LOC107777818, LOC107777844, LOC107777861, LOC107777862,
LOC107777876, LOC107777896, LOC107777915, LOC107777924, LOC107777925, LOC107777928, LOC107777958, LOC107777974, LOC107777981, LOC107777997, LOC107778005, LOC107778040, LOC107778044, LOC107778071, LOC107778111, LOC107778116, LOC107778123, LOC107778135, LOC107778142, LOC107778212, LOC107778219, LOC107778252, LOC107778268, LOC107778282, LOC107778295,
LOC107778301, LOC107778305, LOC107778318, LOC107778323, LOC107778324, LOC107778328, LOC107778364, LOC107778456, LOC107778471, LOC107778476, LOC107778511, LOC107778561, LOC107778573, LOC107778575, LOC107778585, LOC107778608, LOC107778625, LOC107778645, LOC107778684, LOC107778688, LOC107778772, LOC107778781, LOC107778809, LOC107778825, LOC107778830,
LOC107778836, LOC107778858, LOC107778868, LOC107778879, LOC107778886, LOC107778892, LOC107778918, LOC107778958, LOC107779011, LOC107779021, LOC107779036, LOC107779043, LOC107779073, LOC107779091, LOC107779104, LOC107779108, LOC107779119, LOC107779120, LOC107779122, LOC107779176, LOC107779193, LOC107779208, LOC107779217, LOC107779222, LOC107779226,
LOC107779238, LOC107779239, LOC107779277, LOC107779285, LOC107779300, LOC107779301, LOC107779309, LOC107779315, LOC107779357, LOC107779377, LOC107779384, LOC107779424, LOC107779481, LOC107779488, LOC107779494, LOC107779500, LOC107779509, LOC107779535, LOC107779537, LOC107779565, LOC107779570, LOC107779584, LOC107779585, LOC107779601, LOC107779614,
LOC107779617, LOC107779630, LOC107779696, LOC107779715, LOC107779723, LOC107779744, LOC107779745, LOC107779747, LOC107779748, LOC107779749, LOC107779814, LOC107779825, LOC107779844, LOC107779845, LOC107779850, LOC107779852, LOC107779863, LOC107779889, LOC107779899, LOC107779903, LOC107779920, LOC107779923, LOC107779927, LOC107779938, LOC107779945,
LOC107779967, LOC107779978, LOC107779983, LOC107779996, LOC107780019, LOC107780029, LOC107780033, LOC107780046, LOC107780056, LOC107780058, LOC107780079, LOC107780091, LOC107780127, LOC107780132, LOC107780144, LOC107780159, LOC107780176, LOC107780197, LOC107780208, LOC107780218, LOC107780288, LOC107780305, LOC107780317, LOC107780385, LOC107780389,
LOC107780424, LOC107780444, LOC107780445, LOC107780446, LOC107780459, LOC107780460, LOC107780509, LOC107780552, LOC107780568, LOC107780605, LOC107780606, LOC107780674, LOC107780720, LOC107780722, LOC107780727, LOC107780731, LOC107780739, LOC107780744, LOC107780756, LOC107780767, LOC107780772, LOC107780783, LOC107780786, LOC107780794, LOC107780804,
LOC107780813, LOC107780854, LOC107780858, LOC107780870, LOC107780876, LOC107780888, LOC107780922, LOC107780944, LOC107780949, LOC107780974, LOC107780978, LOC107780984, LOC107780995, LOC107781022, LOC107781030, LOC107781032, LOC107781036, LOC107781047, LOC107781049, LOC107781079, LOC107781099, LOC107781112, LOC107781117, LOC107781120, LOC107781138,
LOC107781168, LOC107781197, LOC107781201, LOC107781217, LOC107781263, LOC107781298, LOC107781322, LOC107781336, LOC107781345, LOC107781348, LOC107781354, LOC107781376, LOC107781393, LOC107781405, LOC107781418, LOC107781425, LOC107781438, LOC107781454, LOC107781460, LOC107781471, LOC107781498, LOC107781524, LOC107781558, LOC107781573, LOC107781601,
LOC107781613, LOC107781627, LOC107781630, LOC107781634, LOC107781639, LOC107781642, LOC107781660, LOC107781662, LOC107781665, LOC107781676, LOC107781690, LOC107781703, LOC107781710, LOC107781726, LOC107781727, LOC107781737, LOC107781752, LOC107781753, LOC107781761, LOC107781766, LOC107781823, LOC107781824, LOC107781844, LOC107781858, LOC107781895,
LOC107781912, LOC107781931, LOC107781960, LOC107781984, LOC107782003, LOC107782008, LOC107782013, LOC107782022, LOC107782087, LOC107782092, LOC107782115, LOC107782119, LOC107782124, LOC107782133, LOC107782140, LOC107782141, LOC107782166, LOC107782181, LOC107782228, LOC107782262, LOC107782263, LOC107782285, LOC107782330, LOC107782340, LOC107782425,
LOC107782430, LOC107782446, LOC107782463, LOC107782465, LOC107782467, LOC107782505, LOC107782508, LOC107782515, LOC107782521, LOC107782523, LOC107782554, LOC107782567, LOC107782578, LOC107782602, LOC107782603, LOC107782604, LOC107782617, LOC107782634, LOC107782640, LOC107782641, LOC107782657, LOC107782659, LOC107782664, LOC107782693, LOC107782714,
LOC107782741, LOC107782742, LOC107782746, LOC107782757, LOC107782760, LOC107782762, LOC107782768, LOC107782779, LOC107782802, LOC107782805, LOC107782820, LOC107782838, LOC107782840, LOC107782884, LOC107782885, LOC107782909, LOC107782931, LOC107782945, LOC107782961, LOC107782966, LOC107782990, LOC107783044, LOC107783051, LOC107783086, LOC107783087,
LOC107783089, LOC107783104, LOC107783120, LOC107783134, LOC107783137, LOC107783151, LOC107783166, LOC107783171, LOC107783185, LOC107783206, LOC107783229, LOC107783241, LOC107783309, LOC107783332, LOC107783353, LOC107783374, LOC107783446, LOC107783448, LOC107783468, LOC107783470, LOC107783471, LOC107783529, LOC107783531, LOC107783540, LOC107783542,
LOC107783543, LOC107783547, LOC107783579, LOC107783643, LOC107783655, LOC107783660, LOC107783661, LOC107783667, LOC107783677, LOC107783694, LOC107783701, LOC107783720, LOC107783775, LOC107783798, LOC107783801, LOC107783832, LOC107783836, LOC107783839, LOC107783869, LOC107783882, LOC107783903, LOC107783914, LOC107783949, LOC107783950, LOC107783955,
LOC107783961, LOC107783974, LOC107783975, LOC107783976, LOC107784012, LOC107784016, LOC107784023, LOC107784027, LOC107784043, LOC107784048, LOC107784078, LOC107784080, LOC107784093, LOC107784105, LOC107784115, LOC107784152, LOC107784157, LOC107784171, LOC107784185, LOC107784188, LOC107784192, LOC107784201, LOC107784226, LOC107784240, LOC107784253

Regulon: LOC107780621 targets
